Organism: Planktotalea frisia. Proteins placed by automatic annotation (unreviewed entries).

Sub-pathway: S-adenosyl-L-methionine from L-methionine
Step 1 of 1: methionine adenosyltransferase (EC 2.5.1.6). Genes: metK (PFRI_02710, A0A1L9P1S6)
  L-methionine + ATP + H2O = S-adenosyl-L-methionine + phosphate + diphosphate [RHEA:21080]

Pathway: S-adenosyl-L-methionine biosynthesis (amino-acid biosynthesis) in Planktotalea frisia.
